Pathway: Amphetamine addiction - Ictidomys tridecemlineatus (thirteen-lined ground squirrel)
KEGG pathway iti05031
Organism: Ictidomys tridecemlineatus (thirteen-lined ground squirrel) (Eukaryotes > Animals > Mammals > Rodents)
The steps and any description are KEGG's general ones. This genome's genes are matched to them by orthology.
Class: Human Diseases > Substance dependence

Amphetamine is a psychostimulant drug that exerts persistent addictive effects. Most addictive drugs increase extracellular concentrations of dopamine (DA) in nucleus accumbens (NAc) and medial prefrontal cortex (mPFC), projection areas of mesocorticolimbic DA neurons and key components of the "brain reward circuit". Amphetamine achieves this elevation in extracellular levels of DA by promoting efflux from synaptic terminals. Acute administration of amphetamine induces phosphorylation of cAMP response element-binding protein (CREB) and expression of a number of immediate early genes (IEGs), such as c-fos. The IEGs is likely to initiate downstream molecular events, which may have important roles in the induction and maintenance of addictive states. Chronic exposure to amphetamine induces a unique transcription factor delta FosB, which plays an essential role in long-term adaptive changes in the brain.

## Interactions and regulation (reference wiring, genes placed by orthology)
* Key: -> activation, -| inhibition, => induced expression, =| repressed expression, --- binding, -+- dissociation, ..> indirect effect, -/- lost interaction, ... state change.
* Dopamine -> Drd1
* Amfetamine (INN) -| Maoa/Maob
* Prkca/Prkcb/Prkcg -> Slc6a3
* Slc6a3 --- Stx1a
* L-Glutamate -> Grin1 group (Grin1, Grin2a, Grin2b, Grin2c, Grin2d, Grin3a, Grin3b); Gria1 group (Gria1, Gria2, Gria3, Gria4)
* Calcium cation --- Calm1 group (Calm1, Calml6, Calm2, Calml4, Calml5, Calm3, 101975217 [CALM], 101976513 [CALM])
* Calm1 group -> Camk2b group (Camk2b, Camk2a, Camk2g, Camk2d, Camk4)
* Camk2b group -> Creb1 group (Creb1, Atf2, Atf4, Creb3l1, Creb3l2, Creb3l3, Creb3l4, Creb3, Creb5, Atf6b, 101958119 [ATF4])
* Creb1 group => Pdyn; Arc; Fos
* Amfetamine (INN) -> Th
* Amfetamine (INN) -> Camk2a group (Camk2b, Camk2a, Camk2g, Camk2d)
* Camk2a group -> Slc6a3
* Drd1 -> 101967288 [GNAS]/101971027 [GNAS]
* 101967288 [GNAS]/101971027 [GNAS] -> Adcy5
* Adcy5 -> 3',5'-Cyclic AMP
* 3',5'-Cyclic AMP -> Prkaca/Prkacb
* Prkaca/Prkacb -> Gria1 group; Grin1 group; Cacna1c/Cacna1d (phosphorylation)
* Ppp1r1b -| Ppp1cb/Ppp1cc/Ppp1ca
* Ppp1cb/Ppp1cc/Ppp1ca -| Creb1 group (dephosphorylation)
* Calm1 group -> Ppp3cb group (Ppp3cb, Ppp3ca, Ppp3cc, Ppp3r1, Ppp3r2)
* Creb1 group => Fosb
* Fosb --- Jun; Sirt1; Hdac1/Hdac2
* Fosb =| Fos
* Sirt1 =| Fos
* Hdac1/Hdac2 =| Fos

## Genes
* Maoa (101973993): amine oxidase [flavin-containing] A [K00274; EC 1.4.3.4]
* Maob (101974275): amine oxidase [flavin-containing] B isoform X2 [K00274; EC 1.4.3.4]
* Th (101966576): tyrosine 3-monooxygenase [K00501; EC 1.14.16.2]
* Ddc (101962432): aromatic-L-amino-acid/L-tryptophan decarboxylase [K01593; EC 4.1.1.28, 4.1.1.105]
* Calm1 (101967074): calmodulin-1 [K02183]
* Calml6 (101972436): calmodulin-like protein 6 [K02183]
* Calm2 (101972472): calmodulin-2 [K02183]
* 101975217: calmodulin [K02183]
* Calml4 (101975260): calmodulin-like protein 4 isoform X1 [K02183]
* 101976513: calmodulin [K02183]
* Calml5 (101976794): calmodulin-like protein 5 [K02183]
* Calm3 (101978138): calmodulin-3 isoform X2 [K02183]
* Prkca (101970466): protein kinase C alpha type [K02677; EC 2.7.11.13]
* Drd1 (101974226): D(1A) dopamine receptor [K04144]
* Prkaca (101963269): cAMP-dependent protein kinase catalytic subunit alpha [K04345; EC 2.7.11.11]
* Prkacb (101967689): cAMP-dependent protein kinase catalytic subunit beta isoform X1 [K04345; EC 2.7.11.11]
* Ppp3cb (101970348): serine/threonine-protein phosphatase 2B catalytic subunit beta isoform isoform X8 [K04348; EC 3.1.3.16]
* Ppp3ca (101973345): serine/threonine-protein phosphatase 2B catalytic subunit alpha isoform isoform X1 [K04348; EC 3.1.3.16]
* Ppp3cc (101975512): serine/threonine-protein phosphatase 2B catalytic subunit gamma isoform isoform X1 [K04348; EC 3.1.3.16]
* 101958119: cyclic AMP-dependent transcription factor ATF-4 [K04374]
* Atf4 (101961798): cyclic AMP-dependent transcription factor ATF-4 [K04374]
* Fos (101959407): proto-oncogene c-Fos [K04379]
* Jun (101954731): transcription factor AP-1 [K04448]
* Atf2 (101960285): LOW QUALITY PROTEIN: cyclic AMP-dependent transcription factor ATF-2 [K04450]
* Camk2b (101958827): calcium/calmodulin-dependent protein kinase type II subunit beta isoform X1 [K04515; EC 2.7.11.17]
* Camk2a (101963322): calcium/calmodulin-dependent protein kinase type II subunit alpha isoform X1 [K04515; EC 2.7.11.17]
* Camk2g (101968534): calcium/calmodulin-dependent protein kinase type II subunit gamma isoform X6 [K04515; EC 2.7.11.17]
* Camk2d (101974296): calcium/calmodulin-dependent protein kinase type II subunit delta isoform X9 [K04515; EC 2.7.11.17]
* Stx1a (101969301): syntaxin-1A isoform X1 [K04560]
* 101967288: guanine nucleotide-binding protein G(s) subunit alpha [K04632]
* 101971027: guanine nucleotide-binding protein G(s) subunit alpha [K04632]
* Cacna1c (101960408): voltage-dependent L-type calcium channel subunit alpha-1C isoform X1 [K04850]
* Cacna1d (101956898): voltage-dependent L-type calcium channel subunit alpha-1D isoform X14 [K04851]
* Slc6a3 (101959307): solute carrier family 6 (neurotransmitter transporter, dopamine) member 3 [K05036]
* Gria1 (101958290): glutamate receptor 1 isoform X1 [K05197]
* Gria2 (101975335): glutamate receptor 2 isoform X2 [K05198]
* Gria3 (101975462): glutamate receptor 3 isoform X1 [K05199]
* Gria4 (101978028): glutamate receptor 4 [K05200]
* Grin1 (101976382): glutamate receptor ionotropic, NMDA 1 isoform X4 [K05208]
* Grin2a (101976449): glutamate receptor ionotropic, NMDA 2A [K05209]
* Grin2b (101954934): glutamate receptor ionotropic, NMDA 2B isoform X1 [K05210]
* Grin2c (101971140): glutamate receptor ionotropic, NMDA 2C [K05211]
* Grin2d (101975537): glutamate receptor ionotropic, NMDA 2D [K05212]
* Grin3a (101976547): glutamate receptor ionotropic, NMDA 3A isoform X1 [K05213]
* Grin3b (101973170): glutamate receptor ionotropic, NMDA 3B isoform X1 [K05214]
* Camk4 (101956174): calcium/calmodulin-dependent protein kinase type IV [K05869; EC 2.7.11.17]
* Creb1 (101964691): cyclic AMP-responsive element-binding protein 1 isoform X1 [K05870]
* Hdac1 (101963954): histone deacetylase 1 [K06067; EC 3.5.1.98]
* Hdac2 (101966841): histone deacetylase 2 [K06067; EC 3.5.1.98]
* Ppp3r1 (101960354): calcineurin subunit B type 1 isoform X2 [K06268]
* Ppp3r2 (101977831): calcineurin subunit B type 2 [K06268]
* Ppp1cb (101961510): serine/threonine-protein phosphatase PP1-beta catalytic subunit [K06269; EC 3.1.3.16]
* Ppp1cc (101966333): serine/threonine-protein phosphatase PP1-gamma catalytic subunit [K06269; EC 3.1.3.16]
* Ppp1ca (101974405): serine/threonine-protein phosphatase PP1-alpha catalytic subunit [K06269; EC 3.1.3.16]
* Adcy5 (101977788): adenylate cyclase type 5 isoform X1 [K08045; EC 4.6.1.1]
* Slc18a1 (101969597): MFS transporter, DHA1 family, solute carrier family 18 (vesicular amine transporter), member A1/2 [K08155]
* Slc18a2 (101973317): MFS transporter, DHA1 family, solute carrier family 18 (vesicular amine transporter), member A1/2 [K08155]
* Fosb (101973010): protein fosB isoform X1 [K09029]
* Creb5 (101959389): cyclic AMP-responsive element-binding protein 5 [K09047]
* Creb3l1 (101959829): cyclic AMP-responsive element-binding protein 3-like protein 1 isoform X2 [K09048]
* Creb3l2 (101964768): cyclic AMP-responsive element-binding protein 3-like protein 2 [K09048]
* Creb3l3 (101975051): cyclic AMP-responsive element-binding protein 3-like protein 3 [K09048]
* Creb3l4 (101977662): cyclic AMP-responsive element-binding protein 3-like protein 4 isoform X1 [K09048]
* Creb3 (101978586): cyclic AMP-responsive element-binding protein 3 [K09048]
* Atf6b (101975370): cyclic AMP-dependent transcription factor ATF-6 beta [K09049]
* Sirt1 (101964556): NAD-dependent protein deacetylase sirtuin-1 isoform X2 [K11411; EC 2.3.1.286]
* Ppp1r1b (101965029): protein phosphatase 1 regulatory subunit 1B [K15494]
* Pdyn (101972919): proenkephalin B (prodynorphin) [K15840]
* Arc (101971641): activity-regulated cytoskeleton-associated protein [K15867]
* Prkcb (101954994): protein kinase C beta type [K19662; EC 2.7.11.13]
* Prkcg (101964638): protein kinase C gamma type [K19663; EC 2.7.11.13]
